Organism: Bipolaris maydis C5. Proteins placed by automatic annotation (unreviewed entries).

Sub-pathway: GMP from XMP (L-Gln route)
Step 1 of 1: GMP synthase (glutamine-hydrolyzing) (EC 6.3.5.2). Genes: COCHEDRAFT_1221566 (M2V820)
  XMP + L-glutamine + ATP + H2O = GMP + L-glutamate + AMP + diphosphate + 2 H(+) [RHEA:11680]

Pathway: GMP biosynthesis (purine metabolism) in Bipolaris maydis C5.
